# Arachidonic acid metabolism - Chenopodium album (lamb's quarters)
KEGG pathway calb00590
Organism: Chenopodium album (lamb's quarters)
Projected from a reference pathway through KEGG orthologs, so not all of it need apply to this organism.
Only part of this genome's gene assignments is listed here.
Class: Metabolism > Lipid metabolism

Reactions
  Phosphatidylcholine <=> Arachidonate. Phosphatidylcholine + H2O <=> 1-Acyl-sn-glycero-3-phosphocholine + Arachidonate (R01317, EC 3.1.1.4). Catalysed by secretory phospholipase A2: LOC145578678 (145578678), LOC145578679 (145578679), LOC145611706 (145611706), LOC145612782 (145612782), LOC145634188 (145634188), LOC145635507 (145635507).
  Leukotriene A4 => Leukotriene B4. Leukotriene A4 + H2O <=> Leukotriene B4 (R03057, EC 3.3.2.6). Catalysed by leukotriene-A4 hydrolase: LOC145593187 (145593187), LOC145596164 (145596164), LOC145641918 (145641918).
